A KEGG organism pathway
Organism: Chitinibacter bivalviorum (Prokaryotes > Bacteria > Betaproteobacteria > Chitinibacter)
The steps and any description are KEGG's general ones. This genome's genes are matched to them by orthology.

Reactions:
* Benzoyl phosphate => Benzoate. Benzoyl phosphate + H2O <=> Benzoate + Orthophosphate (R01421, EC 3.6.1.7). Catalysed by acylphosphatase: HQ393_05865.
* Phenol => 4-Hydroxybenzoate. 4-Hydroxybenzoate <=> Phenol + CO2 (R01238, EC 4.1.1.61). Catalysed by flavin prenyltransferase: HQ393_01620.

This pathway is Aminobenzoate degradation - Chitinibacter bivalviorum.
KEGG pathway chiz00627
Class: Metabolism > Xenobiotics biodegradation and metabolism
